EMBL GEMs Halobacteriovorax marinus SJ: Galactose metabolism
Organism: Halobacteriovorax marinus SJ
3 reactions.
The model file names no subsystems; reactions are grouped by the subsystem or pathway that their identifiers have in BiGG, VMH, KEGG or MetaCyc, so a group may be only a fragment of its pathway.

1. Galactose 1 phosphate uridylyltransferase (GALT), EC 2.7.7.64
   Alpha-D-Galactose 1-phosphate + H+ + UTP ⇌ Diphosphate + UDPgalactose  (cytosol)

2. Beta-glucuronidase (tryptophanyl) (GLCAASE3)
   H2O + Tryptophanyl-beta-D-glucuronide → D-Glucuronate + H+ + L-Tryptophan  (cytosol)

3. Glucuronosyltransferase (tryptophanyl) (GLCURT)
   L-Tryptophan + UDP-D-glucuronate ⇌ UDP + Tryptophanyl-beta-D-glucuronide  (cytosol)